Dopamine biosynthesis in Acanthisitta chloris

Class: Catecholamine biosynthesis. Proteins placed by automatic annotation (unreviewed entries).

Other members. Genes: N310_12417 (A0A091MU58)
